AGORA2 Selenomonas noxia F0398: Valine, leucine, and isoleucine metabolism
Organism: Selenomonas noxia F0398
20 reactions and 11 genes.

1. (R)-2,3-Dihydroxy-3-methylpentanoate:NADP+ oxidoreductase (23DHMPO), EC 1.1.1.86
   (R)-2,3-Dihydroxy-3-methylpentanoate + NADP+ ⇌ (R)-3-Hydroxy-3-methyl-2-oxopentanoate + H+ + NADPH  (cytosol)
   Genes: HMPREF9432_RS01935

2. (S)-2-Aceto-2-hydroxybutanoate isomerase (2AHBUTI), EC 1.1.1.86, 5.4.99.3
   (S)-2-Aceto-2-hydroxybutanoate ⇌ (R)-3-Hydroxy-3-methyl-2-oxopentanoate  (cytosol)
   Genes: HMPREF9432_RS01935

3. dihydroxy-acid dehydratase (2,3-dihydroxy-3-methylbutanoate) (DHAD1), EC 4.2.1.9
   (R)-2,3-Dihydroxy-3-methylbutanoate → 3-methyl-2-oxobutanoate + H2O  (cytosol)
   Genes: HMPREF9432_RS03800

4. 3-methyl-2-oxobutanoate synthase (3MOBS), EC 2.3.3.13, 4.1.3.12
   3-Carboxy-3-hydroxy-4-methylpentanoate + CoA + H+ ⇌ 3-methyl-2-oxobutanoate + Acetyl-CoA + H2O  (cytosol)
   Genes: HMPREF9432_RS09280

5. Valine Transaminase (VALTA), EC 2.6.1.42, 2.6.1.6
   2-Oxoglutarate + L-valine ⇌ 3-methyl-2-oxobutanoate + L-glutamate  (cytosol)
   Genes: HMPREF9432_RS01335

6. Isoleucine Transaminase (ILETA), EC 2.6.1.42
   2-Oxoglutarate + L-isoleucine ⇌ 3-methyl-2-oxopentanoate + L-glutamate  (cytosol)
   Genes: HMPREF9432_RS01335

7. 2-oxoisovalerate dehydrogenase (acylating; 3-methyl-2-oxopentanoate) (OIVD3), EC 1.2.1.25
   3-methyl-2-oxopentanoate + CoA + NAD+ → 2-methylbutanoyl-CoA(4-) + CO2 + NADH  (cytosol)

8. Leucine Transaminase (LEUTA), EC 2.6.1.42, 2.6.1.6, 2.6.1.67
   2-Oxoglutarate + L-leucine ⇌ 4-methyl-2-oxopentanoate + L-glutamate  (cytosol)
   Genes: HMPREF9432_RS01335

9. 2-oxoisovalerate dehydrogenase (acylating; 4-methyl-2-oxopentaoate) (OIVD1r), EC 1.2.1.25
   4-methyl-2-oxopentanoate + CoA + NAD+ ⇌ CO2 + Isovaleryl-CoA + NADH  (cytosol)

10. Dihydroxy-acid dehydratase (2,3-dihydroxy-3-methylpentanoate) (DHAD2), EC 4.2.1.9
   (R)-2,3-Dihydroxy-3-methylpentanoate → 3-methyl-2-oxopentanoate + H2O  (cytosol)
   Genes: HMPREF9432_RS03800

11. 3-isopropylmalate dehydrogenase (EC 1.1.1.85) (IPMDr)
   3-Carboxy-2-hydroxy-4-methylpentanoate + NAD+ ⇌ 3-Carboxy-4-methyl-2-oxopentanoate + H+ + NADH  (cytosol)
   Genes: HMPREF9432_RS01920

12. 3-isopropylmalate dehydratase (IPPMIa), EC 4.2.1.33
   3-Carboxy-2-hydroxy-4-methylpentanoate ⇌ 2-Isopropylmaleate + H2O  (cytosol)
   Genes: HMPREF9432_RS01925 or HMPREF9432_RS01930 or (HMPREF9432_RS01925 and HMPREF9432_RS01930)

13. 2-isopropylmalate hydratase (IPPMIb), EC 4.2.1.33
   2-Isopropylmaleate + H2O ⇌ 3-Carboxy-3-hydroxy-4-methylpentanoate  (cytosol)
   Genes: HMPREF9432_RS01925 or HMPREF9432_RS01930 or (HMPREF9432_RS01925 and HMPREF9432_RS01930)

14. ketol-acid reductoisomerase (2,3-dihydroxy-3-methylbutanoate) (KARA1), EC 1.1.1.86
   (R)-2,3-Dihydroxy-3-methylbutanoate + NADP+ ⇌ (S)-2-Acetolactate + H+ + NADPH  (cytosol)
   Genes: HMPREF9432_RS01935

15. 2-Acetolactate pyruvate-lyase (carboxylating) (ACLS_b), EC 2.2.1.6
   (S)-2-Acetolactate + Thiamine diphosphate ⇌ Hydroxy ethyl Thiamin diphosphate + Pyruvate  (cytosol)
   Genes: (HMPREF9432_RS00985 or HMPREF9432_RS08475) and (HMPREF9432_RS01940 or HMPREF9432_RS00980)

16. (S)-2-Aceto-2-hydroxybutanoate pyruvate-lyase (carboxylating) (ACHBPL), EC 2.2.1.6
   2-Oxobutanoate + Hydroxy ethyl Thiamin diphosphate ⇌ (S)-2-Aceto-2-hydroxybutanoate + Thiamine diphosphate  (cytosol)
   Genes: (HMPREF9432_RS08475 or HMPREF9432_RS00985) and (HMPREF9432_RS01940 or HMPREF9432_RS00980)

17. pyruvatethiamin diphosphate acetaldehydetransferase (ACLS_a), EC 2.2.1.6
   H+ + Pyruvate + Thiamine diphosphate → CO2 + Hydroxy ethyl Thiamin diphosphate  (cytosol)
   Genes: (HMPREF9432_RS00985 or HMPREF9432_RS08475) and (HMPREF9432_RS01940 or HMPREF9432_RS00980)

18. (S)-2-Acetolactate isomerase (ALACI), EC 5.4.99.3, 1.1.1.86
   (S)-2-Acetolactate ⇌ 2-Oxo-3-hydroxyisovalerate  (cytosol)
   Genes: HMPREF9432_RS01935

19. ketol-acid reductoisomerase (2,3-dihydroxy-3-methylbutanoate) (KARA3), EC 1.1.1.86
   (R)-2,3-Dihydroxy-3-methylbutanoate + NADP+ ⇌ 2-Oxo-3-hydroxyisovalerate + H+ + NADPH  (cytosol)
   Genes: HMPREF9432_RS01935

20. Methylmalonyl Coenzyme A Decarboxylase (MMCD), EC 4.1.1.9
   H+ + (S)-methylmalonyl-CoA(5-) → CO2 + Propanoyl-CoA  (cytosol)